Organism: Chara braunii
Source: MapMan bin assignment (PLAZA 5.0)

Genes assigned to this bin (1):
- CBR_g55161

MapMan bin: Protein modification > glycosylation > N-linked glycosylation > complex N-glycan maturation > class-II alpha-mannosidase II
Identifier: 18.1.1.6.4
Parent bin: Protein modification > glycosylation > N-linked glycosylation > complex N-glycan maturation
